One subsystem of EMBL GEMs Metallibacterium scheffleri DKE6, a genome-scale metabolic model of Metallibacterium scheffleri DKE6: 4 reactions and 2 genes.
The model file names no subsystems; reactions are grouped by the subsystem or pathway that their identifiers have in BiGG, VMH, KEGG or MetaCyc, so a group may be only a fragment of its pathway.

1. MYCTR
   NADP+ + 2 Mycothiol (reduced) <=> H+ + NADPH + Mycothiol (oxidized - dimer)  (cytosol)

2. MYCTR2
   Oxidized glutathione + 2 Mycothiol (reduced) <=> 2 Reduced glutathione + Mycothiol (oxidized - dimer)  (cytosol)

3. Peroxidase (multiple substrates), EC 1.11.1.7
   Hydrogen peroxide + Methanol => Formaldehyde + 2 H2O  (cytosol)
   Genes: WP_081129947.1

4. Aldehyde dehydrogenase  formaldehyde  NAD, EC 1.2.1.46
   Formaldehyde + H2O + NAD+ => Formate + 2 H+ + NADH  (cytosol)
   Genes: WP_081125883.1

Genes: WP_081125883.1, WP_081129947.1

Subsystem: Redox Metabolism